Triacylglycerol biosynthesis in Pseudohalioglobus lutimaris

Class: Glycerolipid metabolism. Proteins placed by automatic annotation (unreviewed entries).

Member: diacylglycerol O-acyltransferase (EC 2.3.1.20). Genes: C0039_20440 (A0A2N5WWR1), C0039_19295 (A0A2N5WXK0), C0039_15675 (A0A2N5X024), C0039_12445 (A0A2N5X1I4), C0039_10685 (A0A2N5X2L5), C0039_07485 (A0A2N5X4E9), C0039_08005 (A0A2N5X4P5), C0039_06365 (A0A2N5X571), C0039_06370 (A0A2N5X577), C0039_06890 (A0A2N5X5F7), C0039_02455 (A0A2N5X6H4), C0039_03375 (A0A2N5X703), C0039_00090 (A0A2N5X7W2)
  an acyl-CoA + a 1,2-diacyl-sn-glycerol = a triacyl-sn-glycerol + CoA [RHEA:10868]
